# Degradation of flavonoids - Bradyrhizobium sediminis
KEGG pathway bsei00946
Organism: Bradyrhizobium sediminis (Prokaryotes > Bacteria > Alphaproteobacteria > Bradyrhizobium)
Genes are placed on KEGG's reference pathway by orthology. The organism may not use every step.
Only part of this genome's gene assignments is listed here.
Class: Metabolism > Biosynthesis of other secondary metabolites

## Reactions
  Daidzin => Daidzein. Daidzin + H2O <=> Daidzein + beta-D-Glucose (R13051, EC 3.2.1.21). Catalysed by beta-glucosidase: KMZ68_05755, KMZ68_08505.
  Genistin => Genistein. Genistin + H2O <=> Genistein + beta-D-Glucose (R13052, EC 3.2.1.21). Catalysed by beta-glucosidase: KMZ68_05755, KMZ68_08505.
  Isoquercitrin => Quercetin. Isoquercitrin + H2O <=> Quercetin + beta-D-Glucose (R13065, EC 3.2.1.21). Catalysed by beta-glucosidase: KMZ68_05755, KMZ68_08505.
  Naringenin 7-O-beta-D-glucoside => Naringenin. Naringenin 7-O-beta-D-glucoside + H2O <=> Naringenin + beta-D-Glucose (R13081, EC 3.2.1.21). Catalysed by beta-glucosidase: KMZ68_05755, KMZ68_08505.
